Organism: Cutibacterium avidum ATCC 25577. Proteins placed by automatic annotation (unreviewed entries).

Sub-pathway: L-histidine from 5-phospho-alpha-D-ribose 1-diphosphate
Step 1 of 9: ATP phosphoribosyltransferase (EC 2.4.2.17). Genes: hisG (HMPREF9153_0013, G4CU07)
  1-(5-phospho-beta-D-ribosyl)-ATP + diphosphate = 5-phospho-alpha-D-ribose 1-diphosphate + ATP [RHEA:18473]
Step 2 of 9: phosphoribosyl-ATP diphosphatase (EC 3.6.1.31). Genes: hisE (HMPREF9153_0014, G4CU08)
  1-(5-phospho-beta-D-ribosyl)-ATP + H2O = 1-(5-phospho-beta-D-ribosyl)-5'-AMP + diphosphate + H(+) [RHEA:22828]
Step 3 of 9: phosphoribosyl-AMP cyclohydrolase (EC 3.5.4.19); phosphoribosyl-ATP diphosphatase (EC 3.6.1.31). Genes: hisI (HMPREF9153_1827, G4CZF5)
  1-(5-phospho-beta-D-ribosyl)-5'-AMP + H2O = 1-(5-phospho-beta-D-ribosyl)-5-[(5-phospho-beta-D-ribosylamino)methylideneamino]imidazole-4-carboxamide [RHEA:20049]
  1-(5-phospho-beta-D-ribosyl)-ATP + H2O = 1-(5-phospho-beta-D-ribosyl)-5'-AMP + diphosphate + H(+) [RHEA:22828]
Step 4 of 9: 1-(5-phosphoribosyl)-5-[(5-phosphoribosylamino)methylideneamino]imidazole-4-carboxamide isomerase (EC 5.3.1.16). Genes: hisA (HMPREF9153_1802, G4CZD0)
  1-(5-phospho-beta-D-ribosyl)-5-[(5-phospho-beta-D-ribosylamino)methylideneamino]imidazole-4-carboxamide = 5-[(5-phospho-1-deoxy-D-ribulos-1-ylimino)methylamino]-1-(5-phospho-beta-D-ribosyl)imidazole-4-carboxamide [RHEA:15469]
Step 5 of 9: imidazole glycerol-phosphate synthase (EC 4.3.2.10). Genes: hisF (HMPREF9153_1591, G4CYI4)
  5-[(5-phospho-1-deoxy-D-ribulos-1-ylimino)methylamino]-1-(5-phospho-beta-D-ribosyl)imidazole-4-carboxamide + L-glutamine = D-erythro-1-(imidazol-4-yl)glycerol 3-phosphate + 5-amino-1-(5-phospho-beta-D-ribosyl)imidazole-4-carboxamide + L-glutamate + H(+) [RHEA:24793]
Step 5 of 9: imidazole glycerol-phosphate synthase (EC 4.3.2.10); glutaminase (EC 3.5.1.2). Genes: hisH (HMPREF9153_1803, G4CZD1)
  5-[(5-phospho-1-deoxy-D-ribulos-1-ylimino)methylamino]-1-(5-phospho-beta-D-ribosyl)imidazole-4-carboxamide + L-glutamine = D-erythro-1-(imidazol-4-yl)glycerol 3-phosphate + 5-amino-1-(5-phospho-beta-D-ribosyl)imidazole-4-carboxamide + L-glutamate + H(+) [RHEA:24793]
  L-glutamine + H2O = L-glutamate + NH4(+) [RHEA:15889]
Step 6 of 9: imidazoleglycerol-phosphate dehydratase (EC 4.2.1.19). Genes: hisB (HMPREF9153_1804, G4CZD2)
  D-erythro-1-(imidazol-4-yl)glycerol 3-phosphate = 3-(imidazol-4-yl)-2-oxopropyl phosphate + H2O [RHEA:11040]
Step 7 of 9: histidinol-phosphate transaminase (EC 2.6.1.9). Genes: hisC2 (HMPREF9153_1805, G4CZD3)
  L-histidinol phosphate + 2-oxoglutarate = 3-(imidazol-4-yl)-2-oxopropyl phosphate + L-glutamate [RHEA:23744]
Step 9 of 9: histidinol dehydrogenase (EC 1.1.1.23). Genes: hisD (HMPREF9153_1806, G4CZD4)
  L-histidinol + 2 NAD(+) + H2O = L-histidine + 2 NADH + 3 H(+) [RHEA:20641]

Pathway: L-histidine biosynthesis (amino-acid biosynthesis) in Cutibacterium avidum ATCC 25577.
